IMP biosynthesis via salvage pathway in Ancylomarina longa

Class: Purine metabolism. Proteins placed by automatic annotation (unreviewed entries).

Sub-pathway: IMP from hypoxanthine
Step 1 of 1: hypoxanthine phosphoribosyltransferase (EC 2.4.2.8). Genes: hpt (DLK05_03675, A0A434AXP8)
  GMP + diphosphate = guanine + 5-phospho-alpha-D-ribose 1-diphosphate [RHEA:25424]
  IMP + diphosphate = hypoxanthine + 5-phospho-alpha-D-ribose 1-diphosphate [RHEA:17973]
